Organism: Danio rerio

Inferred computationally, by protein orthology, from the curated human pathway; names of forms and residue numbers follow that pathway's proteins.

Steps in order:

Step 1. Caspase-6 translocates to the nucleus
Inputs: active caspase-6 [cytosol]
Outputs: active caspase-6 [nucleoplasm]
Where:
  active caspase-6 = complex of 2 CASP6(24-179):CASP6(194-293)
  CASP6(24-179):CASP6(194-293) = complex of casp6a(194-293), casp6a(24-179)
PMID: 18445618
Followed by: step 2, step 3
Leads on, in another pathway, to: Cleavage of Satb1

Step 2. Caspase-mediated cleavage of Lamin B1
Inputs: LMNB1 [nucleoplasm]
Outputs: LMNB1(232-586) [nuclear envelope] + LMNB1(1-231) [nuclear envelope]
Catalyst: active caspase-6 [nucleoplasm], cysteine-type endopeptidase activity (EC 3.4.22.-)
PMID: 8978814, 8663580

Step 3. Caspase-mediated cleavage of Lamin A
Inputs: lmna [nucleoplasm]
Outputs: LMNA(231-664) [nuclear envelope] + LMNA(1-230) [nuclear envelope]
Catalyst: active caspase-6 [nucleoplasm], cysteine-type endopeptidase activity (EC 3.4.22.-)
PMID: 8655646, 8663580

Participating genes (3): casp6a, lmna, lmnb1

Pathway: Breakdown of the nuclear lamina
Reactome R-DRE-352238

Part of: Apoptotic cleavage of cellular proteins

PMID: 12655297